MapMan bin: DNA damage response > homologous recombination repair (HR) > exonuclease (EXO1)
Species: Oryza brachyantha
Database: MapMan bin assignment (PLAZA 5.0)
Identifier: 14.3.4
Parent bin: DNA damage response > homologous recombination repair (HR)

Genes assigned to this bin (1):
- OB01G41820
